Carbohydrate-active enzymes of one genome, by CAZy family (locus or protein name [GenBank protein]).
Glycoside Hydrolases (GH) in 13 proteins; GlycosylTransferases (GT) in 24 proteins; Carbohydrate Esterases (CE) in 5 proteins; Carbohydrate-Binding Modules (CBM) in 3 proteins

GH3 (1): CBP31_02220 [ART81590.1]
GH23 (3): CBP31_12940 [ART84058.1]; CBP31_03750 [ART81846.1]; CBP31_11185 [ART83109.1]
GH23+CBM50+CBM50 (1): CBP31_12960 [ART83418.1]
GH73 (1): CBP31_12610 [ART83359.1]
GH103 (2): CBP31_14080 [ART83618.1]; CBP31_12130 [ART83278.1]
GH166+CE21 (1): CBP31_07065 [ART82414.1]
GHnc (3): CBP31_11410 [ART83147.1]; CBP31_15200 [ART83817.1]; CBP31_12125 [ART83277.1]
GT2 (4): CBP31_01415 [ART83887.1]; CBP31_06060 [ART82242.1]; CBP31_06640 [ART82336.1]; CBP31_06665 [ART82341.1]
GT2+GT2 (1): CBP31_03275 [ART81763.1]
GT4 (6): CBP31_03270 (fragment) [ART83920.1]; CBP31_07040 [ART82409.1]; CBP31_03385 [ART81780.1]; CBP31_03380 [ART81779.1]; CBP31_06635 [ART82335.1]; CBP31_03265 [ART81762.1]
GT9 (3): CBP31_06670 [ART83973.1]; CBP31_06645 [ART82337.1]; CBP31_06660 [ART82340.1]
GT19 (1): CBP31_03180 [ART81749.1]
GT28 (1): CBP31_09815 [ART82889.1]
GT30 (1): CBP31_06650 [ART82338.1]
GT51 (3): CBP31_00555 [ART81309.1]; CBP31_04410 [ART81965.1]; CBP31_05790 [ART82199.1]
GT119 (1): CBP31_09810 [ART82888.1]
GT121 (2): CBP31_03255 [ART81760.1]; CBP31_03310 [ART81767.1]
GTnc (1): CBP31_03390 [ART81781.1]
CE4 (1): CBP31_05390 [ART82130.1]
CE4+GH153 (1): CBP31_06065 (PgaB) [ART83964.1]
CE9 (1): CBP31_01655 [ART81496.1]
CE11 (1): CBP31_09845 [ART82894.1]
CBM50 (1): CBP31_11005 [ART83082.1]
CBM50+CBM50 (1): CBP31_04565 [ART81988.1]

The entry described above is Oceanisphaera profunda SM1222.